One subsystem of AGORA2 Papillibacter cinnamivorans DSM 12816, a genome-scale metabolic model of Papillibacter cinnamivorans DSM 12816, version 2.01: 6 reactions and 9 genes.
Reactions are grouped by the subsystem they have in other AGORA2 strains.

1. Alanine Racemase, EC 5.1.1.1
   L-alanine ⇌ D-alanine  (cytoplasm)
   Genes: B9A13_RS02945 or B9A13_RS09025

2. D-alanine--D-alanine ligase (EC 6.3.2.4)
   2 D-alanine + ATP → ADP + D-Alanyl-D-alanine + H+ + phosphate  (cytoplasm)

3. Argininosuccinate Synthase, EC 6.3.4.5
   L-aspartate + ATP + L-citrulline → AMP + N(omega)-(L-Arginino)succinate + H+ + Diphosphate  (cytoplasm)
   Genes: B9A13_RS08295

4. Argininosuccinate Lyase, EC 4.3.2.1
   N(omega)-(L-Arginino)succinate ⇌ L-arginine + Fumarate  (cytoplasm)
   Genes: B9A13_RS08300

5. Asparagine Synthase (Glutamine-Hydrolysing), EC 6.3.5.4
   L-aspartate + ATP + L-glutamine + H2O → AMP + L-asparagine + L-glutamate + H+ + Diphosphate  (cytoplasm)
   Genes: B9A13_RS06530

6. Aspartate Transaminase, EC 2.6.1.1
   2-Oxoglutarate + L-aspartate ⇌ L-glutamate + Oxaloacetate  (cytoplasm)
   Genes: B9A13_RS09770 or B9A13_RS13415 or B9A13_RS06960 or B9A13_RS04660

Subsystem: Alanine and aspartate metabolism